Organism: Rattus norvegicus (translated from human by orthology)
Evidence: text mining, prediction, high-throughput screens or automatic expansion of pathway diagrams; not curated as such by hand

Text-mined or predicted regulation:
1. Transcription factors without a cited paper, each regulates transcription of [this gene product]: Hnf4a, Mitf, Zfp263 [PAZAR, DoRothEA confidence D]

Target: Or1f28
Identifier: A0A8I6AS86